A KEGG organism pathway
Organism: Kwoniella europaea (Eukaryotes > Fungi > Basidiomycetes > Tremellomycetes)
Genes are placed on KEGG's reference pathway by orthology. The organism may not use every step.

Reactions:
- OPC8-CoA => trans-2-Enoyl-OPC8-CoA. OPC8-CoA + FAD <=> trans-2-Enoyl-OPC8-CoA + FADH2 (R07888, EC 1.3.3.6). Catalysed by acyl-CoA oxidase: V865_000033 (91098837).
- 3-Oxo-OPC8-CoA => OPC6-CoA. OPC6-CoA + Acetyl-CoA <=> CoA + 3-Oxo-OPC8-CoA (R07891, EC 2.3.1.16). Catalysed by acetyl-CoA acyltransferase 1: V865_004403 (91103204).
- OPC6-CoA => trans-2-Enoyl-OPC6-CoA. OPC6-CoA + FAD <=> trans-2-Enoyl-OPC6-CoA + FADH2 (R07892, EC 1.3.3.6). Catalysed by acyl-CoA oxidase: V865_000033.
- 3-Oxo-OPC6-CoA => OPC4-CoA. OPC4-CoA + Acetyl-CoA <=> CoA + 3-Oxo-OPC6-CoA (R07895, EC 2.3.1.16). Catalysed by acetyl-CoA acyltransferase 1: V865_004403.
- OPC4-CoA => trans-2-Enoyl-OPC4-CoA. OPC4-CoA + FAD <=> trans-2-Enoyl-OPC4-CoA + FADH2 (R07896, EC 1.3.3.6). Catalysed by acyl-CoA oxidase: V865_000033.
- 3-Oxo-OPC4-CoA => (+)-7-Isojasmonic acid CoA. (+)-7-Isojasmonic acid CoA + Acetyl-CoA <=> CoA + 3-Oxo-OPC4-CoA (R07899, EC 2.3.1.16). Catalysed by acetyl-CoA acyltransferase 1: V865_004403.

The pathway described above: alpha-Linolenic acid metabolism - Kwoniella europaea
KEGG pathway ker00592
Class: Metabolism > Lipid metabolism
